Chloroalkane and chloroalkene degradation - Nocardia yamanashiensis
KEGG pathway nya00625
Organism: Nocardia yamanashiensis (Prokaryotes > Bacteria > Actinomycetota > Nocardia)
The steps and any description are KEGG's general ones. This genome's genes are matched to them by orthology.
Class: Metabolism > Xenobiotics biodegradation and metabolism

[Reactions]
* 1,2-Dichloroethane => 2-Chloroethanol. 1,2-Dichloroethane + H2O <=> 2-Chloroethanol + Hydrochloric acid (R05284, EC 3.8.1.5). Catalysed by haloalkane dehalogenase: LTV02_16190, LTV02_33050.
* Chloroacetaldehyde => Chloroacetic acid. Chloroacetaldehyde + NAD+ + H2O <=> Chloroacetic acid + NADH + H+ (R05286, EC 1.2.1.3). Catalysed by aldehyde dehydrogenase (NAD+): LTV02_08665, LTV02_23000, LTV02_29795, LTV02_32745.
* Chloroacetic acid => Glycolate. Chloroacetic acid + H2O <=> Glycolate + Hydrochloric acid (R05287, EC 3.8.1.3). Catalysed by haloacetate dehalogenase: LTV02_07675, LTV02_15310.
* trans-1,3-Dichloropropene => trans-3-Chloro-2-propene-1-ol. trans-1,3-Dichloropropene + H2O <=> trans-3-Chloro-2-propene-1-ol + Hydrochloric acid (R05367, EC 3.8.1.5). Catalysed by haloalkane dehalogenase: LTV02_16190, LTV02_33050.
* trans-3-Chloro-2-propene-1-ol => trans-3-Chloroallyl aldehyde. trans-3-Chloro-2-propene-1-ol + NAD+ <=> trans-3-Chloroallyl aldehyde + NADH + H+ (R05233, EC 1.1.1.1). Catalysed by alcohol dehydrogenase: LTV02_07670; alcohol dehydrogenase, propanol-preferring: LTV02_22035.
* trans-3-Chloroallyl aldehyde => trans-3-Chloroacrylic acid. trans-3-Chloroallyl aldehyde + H2O <=> trans-3-Chloroacrylic acid + 2 H+ (R05237, EC 1.2.1.3). Catalysed by aldehyde dehydrogenase (NAD+): LTV02_08665, LTV02_23000, LTV02_29795, LTV02_32745.
* cis-1,3-Dichloropropene => cis-3-Chloro-2-propene-1-ol. cis-1,3-Dichloropropene + H2O <=> cis-3-Chloro-2-propene-1-ol + Hydrochloric acid (R05368, EC 3.8.1.5). Catalysed by haloalkane dehalogenase: LTV02_16190, LTV02_33050.
* cis-3-Chloro-2-propene-1-ol => cis-3-Chloroallyl aldehyde. cis-3-Chloro-2-propene-1-ol + NAD+ <=> cis-3-Chloroallyl aldehyde + NADH + H+ (R05234, EC 1.1.1.1). Catalysed by alcohol dehydrogenase: LTV02_07670; alcohol dehydrogenase, propanol-preferring: LTV02_22035.
* cis-3-Chloroallyl aldehyde => cis-3-Chloroacrylic acid. cis-3-Chloroallyl aldehyde + H2O <=> cis-3-Chloroacrylic acid + 2 H+ (R05238, EC 1.2.1.3). Catalysed by aldehyde dehydrogenase (NAD+): LTV02_08665, LTV02_23000, LTV02_29795, LTV02_32745.
